Pathway: Nucleotide excision repair - Polynucleobacter paneuropaeus
KEGG pathway poh03420
Organism: Polynucleobacter paneuropaeus (Prokaryotes > Bacteria > Betaproteobacteria > Polynucleobacter)
Genes are placed on KEGG's reference pathway by orthology. The organism may not use every step.
Class: Genetic Information Processing > Replication and repair

Nucleotide excision repair (NER) is a mechanism to recognize and repair bulky DNA damage caused by compounds, environmental carcinogens, and exposure to UV-light. In humans hereditary defects in the NER pathway are linked to at least three diseases: xeroderma pigmentosum (XP), Cockayne syndrome (CS), and trichothiodystrophy (TTD). The repair of damaged DNA involves at least 30 polypeptides within two different sub-pathways of NER known as transcription-coupled repair (TCR-NER) and global genome repair (GGR-NER). TCR refers to the expedited repair of lesions located in the actively transcribed strand of genes by RNA polymerase II (RNAP II). In GGR-NER the first step of damage recognition involves XPC-hHR23B complex together with XPE complex (in prokaryotes, uvrAB complex). The following steps of GGR-NER and TCR-NER are similar.

Genes:
- mfd (DPM16_04230): transcription-repair coupling factor [K03723; EC 5.6.2.4]
- DPM16_07320: excinuclease ABC subunit UvrA [K03701]
- DPM16_02730: excinuclease ABC subunit B [K03702]
- DPM16_05795: excinuclease ABC subunit C [K03703]
- DPM16_06500: DNA helicase II [K03657; EC 5.6.2.4]
- DPM16_06480: DNA polymerase I [K02335; EC 2.7.7.7]
- ligA (DPM16_02890): DNA ligase [K01972; EC 6.5.1.2]
